EMBL GEMs Silvibacterium bohemicum S15: Membrane bioenergetics
Organism: Silvibacterium bohemicum S15
3 reactions and 1 gene.
The model file names no subsystems; reactions are grouped by the subsystem or pathway that their identifiers have in BiGG, VMH, KEGG or MetaCyc, so a group may be only a fragment of its pathway.

reaction | equation | compartment | EC | gene rule | PMID
FMN reductase  NADPH dependent | FMN + H+ + Nicotinamide adenine dinucleotide phosphate - reduced → Nicotinamide adenine dinucleotide phosphate + Flavin mononucleotide reduced | cytosol | - | - | -
NADH dehydrogenase  Menaquinone 7  no proton | H+ + Nicotinamide adenine dinucleotide - reduced + Menaquinone 7 → Nicotinamide adenine dinucleotide + Menaquinol 7 | cytosol | - | WP_050058196.1 | -
Nitrate reductase | 2 H+ [cytosol] + Nitrate [cytosol] + Menaquinol 7 [cytosol] → H2O [cytosol] + Nitrite [cytosol] + 2 H+ [extracellular space] + Menaquinone 7 [cytosol] | several | - | - | -